DNA damage response > DNA repair polymerase activities > DNA polymerase eta (POLH)
Elaeis guineensis, MapMan bin assignment (PLAZA 5.0)

Identifier: 14.2.1
Parent bin: DNA damage response > DNA repair polymerase activities

Genes assigned to this bin (1):
- p5.00_sc01018_p0001
